Alternate Carbon Metabolism in Chryseobacterium gallinarum
Subsystem of KBase model GCF_001021975.1, a genome-scale metabolic model of Chryseobacterium gallinarum. It holds 3 reactions and 2 genes.
The model file names no subsystems; reactions are grouped by the subsystem or pathway that their identifiers have in BiGG, VMH, KEGG or MetaCyc, so a group may be only a fragment of its pathway.

1. Lactose galactohydrolase (rxn00816_c0), EC 3.2.1.108, 3.2.1.23
   H2O + LACT <-> D-Glucose + Galactose  (cytosol)
   Genes: OK18_RS10200

2. Amylomaltase (maltohexaose) (rxn08129_c0), EC 2.4.1.25
   Maltose + Maltohexaose <-> D-Glucose + Maltoheptaose  (cytosol)
   Genes: OK18_RS10575

3. UDP-N-acetyl-D-glucosamine pyrophosphohydrolase (periplasm) (rxn09341_c0), EC 3.6.1.45
   2 H+ + UMP + N-Acetyl-D-glucosamine1-phosphate -> H2O + UDP-N-acetylglucosamine  (cytosol)